KBase model GCF_000953435.1: Transport
Organism: Johnevansia muelleri (SeqCode)
8 reactions and 5 genes.
The model file names no subsystems; reactions are grouped by the subsystem or pathway that their identifiers have in BiGG, VMH, KEGG or MetaCyc, so a group may be only a fragment of its pathway.

reaction | equation | compartment | EC | gene rule | PMID
rxn10113_c0: cytochrome oxidase bo3 (ubiquinol-8: 2.5 protons) | 0.5 O2 [cytosol] + 2.5 H+ [cytosol] + Ubiquinol-8 [cytosol] => H2O [cytosol] + 2.5 H+ [extracellular space] + Ubiquinone-8 [cytosol] | several | - | CEM_RS00360 or CEM_RS00370 or CEM_RS00375 or CEM_RS00365 or CEM_RS00595 | -
rxn10571_c0: Mg2+-importing ATPase | H2O [cytosol] + ATP [cytosol] + Mg [extracellular space] => ADP [cytosol] + Phosphate [cytosol] + H+ [cytosol] + Mg [cytosol] | several | 3.6.3.2, 7.2.2.m | - | -
rxn05468_c0: O2 transport via diffusion | O2 [extracellular space] <=> O2 [cytosol] | several | - | - | -
rxn05467_c0: CO2 transporter via diffusion | CO2 [extracellular space] <=> CO2 [cytosol] | several | - | - | -
rxn10473_c0: chlorideion transport out via diffusion | Cl- [extracellular space] => Cl- [cytosol] | several | - | - | -
rxn10474_c0: cobalt transport in/out via permease (no H+) | Co2+ [extracellular space] => Co2+ [cytosol] | several | - | - | -
rxn05651_c0: sulfate transport in via proton symport | Sulfate [extracellular space] + H+ [extracellular space] => Sulfate [cytosol] + H+ [cytosol] | several | 2.A.53.-.- | - | -
rxn05466_c0: Ammonia transport via diffusion | NH3 [extracellular space] => NH3 [cytosol] | several | - | - | -

Genes: CEM_RS00360, CEM_RS00370, CEM_RS00375, CEM_RS00365, CEM_RS00595